Valine, leucine, and isoleucine metabolism in Actinoplanes awajinensis subsp mycoplanecinus NRRL B 16712
Subsystem of EMBL GEMs Actinoplanes awajinensis subsp mycoplanecinus NRRL B 16712, a genome-scale metabolic model of Actinoplanes awajinensis subsp mycoplanecinus NRRL B 16712. It holds 19 reactions and 19 genes.
The model file names no subsystems; reactions are grouped by the subsystem or pathway that their identifiers have in BiGG, VMH, KEGG or MetaCyc, so a group may be only a fragment of its pathway.

1. 3-hydroxyisobutyryl-CoA hydrolase (3HBCOAHL), EC 3.1.2.4
   H2O + (S)-3-Hydroxyisobutyryl-CoA -> CoA + H+ + 3-Hydroxy-2-methylpropanoate  (cytosol)
   Genes: WP_067697860.1

2. 3-hydroxyisobutyrate dehydrogenase (HIBDkt), EC 1.1.1.35
   NAD+ + 3-Hydroxy-2-methylpropanoate -> H+ + NADH + (S)-Methylmalonate semialdehyde  (cytosol)
   Genes: WP_083972395.1

3. Acetolactate synthase (ACLS), EC 2.2.1.6
   H+ + 2 Pyruvate -> (S)-2-Acetolactate + CO2  (cytosol)
   Genes: WP_014447226.1 and WP_067685676.1

4. Acyl CoA dehydrogenase  isobutyryl CoA (ACOADH2), EC 1.3.99.2
   O2 + 2 Isobutyryl-CoA -> 2 H2O + 2 2-Methylprop-2-enoyl-CoA  (cytosol)
   Genes: WP_067701918.1 or WP_067707229.1

5. Dihydroxy-acid dehydratase (2,3-dihydroxy-3-methylbutanoate) (DHAD1), EC 4.2.1.9
   (R)-2,3-Dihydroxy-3-methylbutanoate -> 3-Methyl-2-oxobutanoate + H2O  (cytosol)
   Genes: WP_083970959.1

6. 2-isopropylmalate synthase (IPPS), EC 2.3.3.13
   3-Methyl-2-oxobutanoate + Acetyl-CoA + H2O -> 3-Carboxy-3-hydroxy-4-methylpentanoate + CoA + H+  (cytosol)
   Genes: WP_067685667.1 or WP_067687288.1 or WP_067690908.1

7. 2-isopropylmalate hydratase (IPPMIb), EC 4.2.1.33
   2-Isopropylmaleate + H2O <-> 3-Carboxy-3-hydroxy-4-methylpentanoate  (cytosol)
   Genes: WP_067685655.1 and WP_067685656.1

8. Valine dehydrogenase (VALDHr), EC 1.4.1.23, 1.4.1.9
   H2O + NAD+ + L-Valine <-> 3-Methyl-2-oxobutanoate + H+ + NADH + Ammonium  (cytosol)
   Genes: WP_067684706.1

9. Valine transaminase (VALTA), EC 2.6.1.6
   2-Oxoglutarate + L-Valine <-> 3-Methyl-2-oxobutanoate + L-Glutamate  (cytosol)
   Genes: WP_067685669.1

10. Isoleucine transaminase (ILETA), EC 2.6.1.42
   2-Oxoglutarate + L-Isoleucine <-> (S)-3-Methyl-2-oxopentanoate + L-Glutamate  (cytosol)
   Genes: WP_067685669.1

11. Leucine transaminase (LEUTA), EC 2.6.1.67
   2-Oxoglutarate + L-Leucine <-> 4-Methyl-2-oxopentanoate + L-Glutamate  (cytosol)
   Genes: WP_067685669.1

12. L leucine dehydrogenase (LLEUDr), EC 1.4.1.9
   H2O + L-Leucine + NAD+ <-> 4-Methyl-2-oxopentanoate + H+ + NADH + Ammonium  (cytosol)
   Genes: WP_067684706.1

13. 3-isopropylmalate dehydrogenase (IPMD), EC 1.1.1.85
   3-Carboxy-2-hydroxy-4-methylpentanoate + NAD+ -> 3-Carboxy-4-methyl-2-oxopentanoate + H+ + NADH  (cytosol)
   Genes: WP_067685670.1

14. 2-Oxo-4-methyl-3-carboxypentanoate decarboxylation (OMCDC), EC 1.1.1.85
   3-Carboxy-4-methyl-2-oxopentanoate + H+ -> 4-Methyl-2-oxopentanoate + CO2  (cytosol)
   Genes: none (spontaneous)

15. 3-isopropylmalate dehydratase (IPPMIa), EC 4.2.1.33
   3-Carboxy-2-hydroxy-4-methylpentanoate <-> 2-Isopropylmaleate + H2O  (cytosol)
   Genes: WP_067685655.1 and WP_067685656.1

16. L-threonine deaminase (THRD_L), EC 4.3.1.19
   L-Threonine -> 2-Oxobutanoate + Ammonium  (cytosol)
   Genes: WP_067683629.1 or WP_067688777.1 or WP_067689363.1

17. 2-aceto-2-hydroxybutanoate synthase (ACHBS), EC 2.2.1.6
   2-Oxobutanoate + H+ + Pyruvate -> (S)-2-Aceto-2-hydroxybutanoate + CO2  (cytosol)

18. Ketol-acid reductoisomerase (2-Acetolactate) (KARA2), EC 1.1.1.86
   (S)-2-Aceto-2-hydroxybutanoate + H+ + NADPH <-> (R)-2,3-Dihydroxy-3-methylpentanoate + NADP+  (cytosol)
   Genes: WP_067685674.1

19. Dihydroxy-acid dehydratase (2,3-dihydroxy-3-methylpentanoate) (DHAD2), EC 4.2.1.9
   (R)-2,3-Dihydroxy-3-methylpentanoate -> (S)-3-Methyl-2-oxopentanoate + H2O  (cytosol)
   Genes: WP_083970959.1